Guanine degradation in Spizaetus tyrannus

Class: Purine metabolism. Proteins placed by automatic annotation (unreviewed entries).

Sub-pathway: xanthine from guanine
Step 1 of 1: guanine deaminase (EC 3.5.4.3). Genes: Gda (SPITYR_R01368, A0A7L0C2K6)
  guanine + H2O + H(+) = xanthine + NH4(+) [RHEA:14665]
